A KEGG organism pathway
Organism: Prevotella denticola (Prokaryotes > Bacteria > Bacteroidota > Prevotella)
Projected from a reference pathway through KEGG orthologs, so not all of it need apply to this organism.

[Interactions and regulation (reference wiring, genes placed by orthology)]
* Lipoprotein is linked to the complex of HMPREF9137_0258 [lolD] + HMPREF9137_0445 [lolC_E_F]/HMPREF9137_0456 [lolC_E_F]/HMPREF9137_2311 [lolC_E_F] (relation type not given).
* Lipopolysaccharide is linked to the complex of HMPREF9137_0266 [lptB] + HMPREF9137_1404 [lptG] + HMPREF9137_1880 [lptF] (relation type not given).
* Phospholipid is linked to the complex of HMPREF9137_0268 [mlaF] + HMPREF9137_0267 [mlaE] + HMPREF9137_2498 [mlaD] (relation type not given).

[Genes]
* HMPREF9137_2498: putative virulence factor Mce family protein [K02067]
* HMPREF9137_0267: hypothetical protein [K02066]
* HMPREF9137_0268: ABC transporter, ATP-binding protein [K02065]
* HMPREF9137_0445: efflux ABC transporter, permease protein [K09808]
* HMPREF9137_0456: efflux ABC transporter, permease protein [K09808]
* HMPREF9137_2311: efflux ABC transporter, permease protein [K09808]
* HMPREF9137_0258: ABC transporter, ATP-binding protein [K09810; EC 7.6.2.-]
* HMPREF9137_1880: permease, YjgP/YjgQ family [K07091]
* HMPREF9137_1404: permease, YjgP/YjgQ family [K11720]
* HMPREF9137_0266: ABC transporter, ATP-binding protein [K06861; EC 7.5.2.5]
* HMPREF9137_0502: hypothetical protein [K19341]
* HMPREF9137_0503: ABC transporter, ATP-binding protein [K19340]
* HMPREF9137_1087: efflux ABC transporter, permease protein [K09811]
* HMPREF9137_1035: ABC transporter, ATP-binding protein [K09812]
* HMPREF9137_1614: ABC transporter, ATP-binding protein [K14698; EC 7.-.-.-]
* HMPREF9137_1613: ABC transporter, ATP-binding protein [K14699; EC 7.-.-.-]
* HMPREF9137_0532: ABC transporter, ATP-binding protein [K11085; EC 7.5.2.6]

This pathway is ABC transporters - Prevotella denticola.
KEGG pathway pdn02010
Class: Environmental Information Processing > Membrane transport
